L-arginine biosynthesis in Metabacillus sediminilitoris

Class: Amino-acid biosynthesis. Proteins placed by automatic annotation (unreviewed entries).

Sub-pathway: N(2)-acetyl-L-ornithine from L-glutamate
Step 1 of 4: amino-acid N-acetyltransferase (EC 2.3.1.1); glutamate N-acetyltransferase (EC 2.3.1.35). Genes: argJ (E6W99_14935, A0A4S4BV40)
  L-glutamate + acetyl-CoA = N-acetyl-L-glutamate + CoA + H(+) [RHEA:24292]
  N(2)-acetyl-L-ornithine + L-glutamate = N-acetyl-L-glutamate + L-ornithine [RHEA:15349]
Step 2 of 4: acetylglutamate kinase (EC 2.7.2.8). Genes: argB (E6W99_14930, A0A4S4BV49)
  N-acetyl-L-glutamate + ATP = N-acetyl-L-glutamyl 5-phosphate + ADP [RHEA:14629]
Step 3 of 4: N-acetyl-gamma-glutamyl-phosphate reductase (EC 1.2.1.38). Genes: argC (E6W99_14940, A0A4S4BV72)
  N-acetyl-L-glutamate 5-semialdehyde + phosphate + NADP(+) = N-acetyl-L-glutamyl 5-phosphate + NADPH + H(+) [RHEA:21588]
Step 4 of 4: acetylornithine transaminase (EC 2.6.1.11). Genes: argD (E6W99_14925, A0A4S4BV57)
  N(2)-acetyl-L-ornithine + 2-oxoglutarate = N-acetyl-L-glutamate 5-semialdehyde + L-glutamate [RHEA:18049]

Sub-pathway: carbamoyl phosphate from bicarbonate
Step 1 of 1: carbamoyl-phosphate synthase (glutamine-hydrolyzing) (EC 6.3.5.5). Genes: carA (E6W99_14915, A0A4S4BVH4), carA (E6W99_01510, A0A4V3WG65)
  hydrogencarbonate + L-glutamine + 2 ATP + H2O = carbamoyl phosphate + L-glutamate + 2 ADP + phosphate + 2 H(+) [RHEA:18633]
  L-glutamine + H2O = L-glutamate + NH4(+) [RHEA:15889]
Step 1 of 1: carbamoyl-phosphate synthase (glutamine-hydrolyzing) (EC 6.3.5.5); carbamoyl-phosphate synthase (ammonia) (EC 6.3.4.16). Genes: carB (E6W99_01505, A0A4S4CB39), carB (E6W99_14910, A0A4V3WF61)
  hydrogencarbonate + L-glutamine + 2 ATP + H2O = carbamoyl phosphate + L-glutamate + 2 ADP + phosphate + 2 H(+) [RHEA:18633]
  hydrogencarbonate + NH4(+) + 2 ATP = carbamoyl phosphate + 2 ADP + phosphate + 2 H(+) [RHEA:18029]

Sub-pathway: L-arginine from L-ornithine and carbamoyl phosphate
Step 2 of 3: argininosuccinate synthase (EC 6.3.4.5). Genes: argG (E6W99_04700, A0A4S4C831)
  L-citrulline + L-aspartate + ATP = 2-(N(omega)-L-arginino)succinate + AMP + diphosphate + H(+) [RHEA:10932]
Step 3 of 3: argininosuccinate lyase (EC 4.3.2.1). Genes: argH (E6W99_04695, A0A4S4C2T6)
  2-(N(omega)-L-arginino)succinate = fumarate + L-arginine [RHEA:24020]

Not placed at a step:
Other members. Genes: argH (E6W99_24660, A0A4S4BLZ2), argR (E6W99_08885, A0A4S4C4B1)
